Organism: Campylobacter rectus RM3267. Proteins placed by automatic annotation (unreviewed entries).

Member: enoyl-[acyl-carrier-protein] reductase (NADH) (EC 1.3.1.9). Genes: CAMRE0001_1701 (B9CZB5)
  a 2,3-saturated acyl-[ACP] + NAD(+) = a (2E)-enoyl-[ACP] + NADH + H(+) [RHEA:10240]
Member: 3-oxoacyl-[acyl-carrier-protein] reductase (EC 1.1.1.100). Genes: fabG (CAMRE0001_1632, B9CZ53)
  a (3R)-hydroxyacyl-[ACP] + NADP(+) = a 3-oxoacyl-[ACP] + NADPH + H(+) [RHEA:17397]
Member: beta-ketoacyl-[acyl-carrier-protein] synthase I (EC 2.3.1.41); beta-ketoacyl-[acyl-carrier-protein] synthase II (EC 2.3.1.179). Genes: fabF (CAMRE0001_1634, B9CZ55)
  a fatty acyl-[ACP] + malonyl-[ACP] + H(+) = a 3-oxoacyl-[ACP] + holo-[ACP] + CO2 [RHEA:22836]
  (9Z)-hexadecenoyl-[ACP] + malonyl-[ACP] + H(+) = 3-oxo-(11Z)-octadecenoyl-[ACP] + holo-[ACP] + CO2 [RHEA:55040]
Other members. Genes: acpP (CAMRE0001_1633, B9CZ54), accB (CAMRE0001_2882, B9D4U6)

Pathway: fatty acid biosynthesis (lipid metabolism) in Campylobacter rectus RM3267.
